# Flagellar assembly - Arenibacter algicola
KEGG pathway aalg02040
Organism: Arenibacter algicola (Prokaryotes > Bacteria > Bacteroidota > Arenibacter)
Projected from a reference pathway through KEGG orthologs, so not all of it need apply to this organism.
Class: Cellular Processes > Cell motility

Genes:
- AREALGSMS7_02530: RNA polymerase sigma factor SigA [K03086]
- AREALGSMS7_04304: RNA polymerase sigma factor SigA [K03086]
- AREALGSMS7_04362: RNA polymerase sigma factor SigA [K03086]
- rpoN (AREALGSMS7_02220): RNA polymerase sigma-54 factor [K03092]
